Organism: Phascolarctobacterium faecium JCM 30894, genome GCF_003945365.1 (Negativicutes); 11 of 27 orthologous groups of one pathway present.

- GspD, Type II/type III secretion systems/type IV pilus secretin GspD/PulD/PilQ/YscC/InvG/EscC/HrcC,GspD/ SctC family (COG1450): PFJ30894_RS07330 (WP_113077076.1, 481 aa)
- GspE, Type II secretion system/type IV pilus assembly ATPase GspE/PulE/PilB (COG2804): PFJ30894_RS07340 (WP_021718325.1, 556 aa)
- GspF, Type II secretion system/type IV pilus membrane platform protein GspF/PulF/PilC (COG1459): PFJ30894_RS06750 (WP_021717630.1, 400 aa), PFJ30894_RS07350 (WP_125669430.1, 404 aa)
- GspL, Type II secretion system/type IV pilus alignment protein GspL/PulL/PilM (COG4972): PFJ30894_RS07460 (WP_021718346.1, 357 aa)
- GspM, Type II secretion system/type IV pilus alignment protein GspM/PulM/PilN (COG3166): PFJ30894_RS07465 (WP_021718347.1, 184 aa)
- GspO, Type II secretion system/type IV prepilin peptidase GspO/PulO/PilD (COG1989): PFJ30894_RS07455 (WP_021718345.1, 249 aa)
- GspO, Type II secretion system/type IV prepilin peptidase GspO/PulO/PilD (COG2165): PFJ30894_RS01470 (WP_113077884.1, 355 aa), PFJ30894_RS01980 (WP_125668896.1, 273 aa), PFJ30894_RS06755 (WP_021717631.1, 127 aa), PFJ30894_RS07375 (WP_113077071.1, 162 aa), PFJ30894_RS12045 (WP_211305758.1, 127 aa)
- PilO, Type II secretion system/type IV pilus alignment protein PilO (COG3167): PFJ30894_RS07470 (WP_046429986.1, 224 aa)
- PilJ, PilJ domain of type IV pilus chemoreceptor PilJ (COG6004): PFJ30894_RS02730 (WP_125668959.1, 639 aa)
- PilT, Type IV pilus retraction ATPase PilT/PilU (COG2805): PFJ30894_RS07345 (WP_231997876.1, 351 aa)
- PilX, Type IV pilus assembly protein PilX (COG4726): PFJ30894_RS01455 (WP_113077881.1, 446 aa), PFJ30894_RS01460 (WP_125668848.1, 435 aa), PFJ30894_RS01465 (WP_125668849.1, 411 aa)
Not found in this genome: EpsS (COG6003), FimT (COG4970), GspC (COG3031), GspN (COG6001), GspS (COG6002), ComE (COG4796), PulJ (COG4795), FimV (COG3170), PilA (COG4969), PilE (COG4968), PilF (COG3063), PilV (COG4967), PilW (COG4966), PilY1 (COG3419), PilX2 (COG6006), PilY2 (COG6005)

Pathway or system: Type II secretion/Type IV pili.
